# Neutrophil extracellular trap formation - Bos javanicus (banteng)
KEGG pathway bjv04613
Organism: Bos javanicus (banteng) (Eukaryotes > Animals > Mammals > Artiodactyla)
Genes are placed on KEGG's reference pathway by orthology. The organism may not use every step.
Only part of this genome's gene assignments is listed here.
Class: Organismal Systems > Immune system

Neutrophils play a central role in innate immune defense. One of the mechanisms of neutrophil action is the formation of neutrophil extracellular traps (NETs), the extracellular structures composed of chromatin coated with histones, proteases and granular and cytosolic proteins that help catch and kill microorganisms. NETs are formed by a process known as "NETosis" that can be triggered by microorganisms and endogenous stimuli, such as damage-associated molecular patterns and immune complexes, and involves activation in most cases of nicotinamide adenine dinucleotide phosphate (NADPH)-oxidase, which produces reactive oxygen species (ROS). Recent study has reported that there are two different mechanisms of NETosis, including a lytic NETosis and a vital NETosis. Lytic NETosis begins with nuclear delobulation and the disassembly of the nuclear envelope and continues with loss of cellular polarization, chromatin decondensation and plasma membrane rupture. Vital NETosis can occur independently of cell death and involves the secreted expulsion of nuclear chromatin that is accompanied by the release of granule proteins through degranulation.

Interactions and regulation (reference wiring, genes placed by orthology)
Key: -> activation, -| inhibition, => induced expression, =| repressed expression, --- binding, -+- dissociation, ..> indirect effect, -/- lost interaction, ... state change.
133237855 [FCGR3] -> SYK
SYK -> MAP3K7
MAP3K7 -> MAP2K1/MAP2K2 (phosphorylation)
MAP2K1/MAP2K2 -> MAPK1/MAPK3 (phosphorylation)
MAPK1/MAPK3 -> the complex of CYBB + 133230095 [CYBA] + NCF2 + RAC2 (indirect effect)
the complex of CYBB + 133230095 [CYBA] + NCF2 + RAC2 -> Hydrogen peroxide/Superoxide
RAF1 -> MAP2K1/MAP2K2 (phosphorylation)
TLR7/TLR8 -> the complex of CYBB + 133230095 [CYBA] + NCF2 + RAC2 (indirect effect)
12-O-Tetradecanoylphorbol 13-acetate -> PRKCA/PRKCB/PRKCG (indirect effect)
PRKCA/PRKCB/PRKCG -> ATG7
PRKCA/PRKCB/PRKCG -> the complex of CYBB + 133230095 [CYBA] + NCF2 + RAC2 (indirect effect)
VDAC1 group (VDAC1, VDAC2, VDAC3, SLC25A31, SLC25A4, SLC25A6, SLC25A5, 133247860 [VDAC2]) -> Hydrogen peroxide/Superoxide (indirect effect)
beta-D-Glucan -> ITGAM/ITGB2; ITGAL/ITGB2
ITGAL/ITGB2 --- SYK
SYK -> PLCB3 group (PLCB3, PLCB2, PLCB1, PLCB4, PLCG1, PLCG2); PIK3CD group (PIK3CD, PIK3CA, PIK3CB, PIK3R1, PIK3R3, PIK3R2)
SYK -> MAPK1/MAPK3 (indirect effect)
PLCB3 group -> Diacylglycerol; D-myo-Inositol 1,4,5-trisphosphate
Diacylglycerol -> PRKCA/PRKCB/PRKCG
PIK3CD group -> Phosphatidylinositol-3,4,5-trisphosphate
Phosphatidylinositol-3,4,5-trisphosphate -> AKT3/AKT2/AKT1; NFKB1/RELA
AKT3/AKT2/AKT1 -> MTOR (indirect effect)
MTOR -> ATG7 (indirect effect)
ITGAM/ITGB2 --- SYK
beta-D-Glucan -> CLEC7A
CLEC7A --- SYK
Mannan -> ITGAM/ITGB2; ITGAL/ITGB2
C3 -> ITGAM
ITGAM --- SYK
ITGAM -> Calcium cation (indirect effect)
C5AR1 --- SYK
C5AR1 -> Calcium cation (indirect effect)
Lipopolysaccharide -> TLR2
TLR2 -> MAPK1/MAPK3 (indirect effect)
the complex of ITGA2B + ITGB3 --- FGA/FGB/FGG
FGA/FGB/FGG --- ITGAM/ITGB2
HMGB1 -> TLR2
VWF --- ITGAM/ITGB2
HMGB1 -> AGER

Genes
PIK3CD (133227815): phosphatidylinositol-4,5-bisphosphate 3-kinase catalytic subunit alpha/beta/delta [K00922; EC 2.7.1.153]
PIK3CA (133246704): phosphatidylinositol-4,5-bisphosphate 3-kinase catalytic subunit alpha/beta/delta [K00922; EC 2.7.1.153]
PIK3CB (133249688): phosphatidylinositol-4,5-bisphosphate 3-kinase catalytic subunit alpha/beta/delta [K00922; EC 2.7.1.153]
PLCG1 (133259725): phosphatidylinositol phospholipase C, gamma-1 [K01116; EC 3.1.4.11]
NFKB1 (133249306): nuclear factor NF-kappa-B p105 subunit [K02580]
PIK3R1 (133233505): phosphoinositide-3-kinase regulatory subunit alpha/beta/delta [K02649]
PIK3R3 (133244661): phosphoinositide-3-kinase regulatory subunit alpha/beta/delta [K02649]
PIK3R2 (133250392): phosphoinositide-3-kinase regulatory subunit alpha/beta/delta [K02649]
PRKCA (133232989): classical protein kinase C alpha type [K02677; EC 2.7.11.13]
VWF (133248269): von Willebrand factor [K03900]
FGA (133228490): fibrinogen alpha chain [K03903]
FGB (133228491): fibrinogen beta chain [K03904]
FGG (133228489): fibrinogen gamma chain [K03905]
C3 (133250787): complement component 3 [K03990]
C5AR1 (133230842): C5a anaphylatoxin chemotactic receptor 1 [K04010]
RAF1 (133235543): RAF proto-oncogene serine/threonine-protein kinase [K04366; EC 2.7.11.1]
MAP2K1 (133255661): mitogen-activated protein kinase kinase 1 [K04368; EC 2.7.12.2]
MAP2K2 (133250870): mitogen-activated protein kinase kinase 2 [K04369; EC 2.7.12.2]
MAPK1 (133229177): mitogen-activated protein kinase 1/3 [K04371; EC 2.7.11.24]
MAPK3 (133238450): mitogen-activated protein kinase 1/3 [K04371; EC 2.7.11.24]
MAP3K7 (133253948): mitogen-activated protein kinase kinase kinase 7 [K04427; EC 2.7.11.25]
MAPK14 (133236154): p38 MAP kinase [K04441; EC 2.7.11.24]
MAPK13 (133236156): p38 MAP kinase [K04441; EC 2.7.11.24]
MAPK12 (133248575): p38 MAP kinase [K04441; EC 2.7.11.24]
MAPK11 (133248576): p38 MAP kinase [K04441; EC 2.7.11.24]
AKT3 (133227689): RAC serine/threonine-protein kinase [K04456; EC 2.7.11.1]
AKT2 (133230605): RAC serine/threonine-protein kinase [K04456; EC 2.7.11.1]
AKT1 (133234666): RAC serine/threonine-protein kinase [K04456; EC 2.7.11.1]
RELA (133241457): transcription factor p65 [K04735]
CLCN5 (133243324): H(+)/Cl(-) exchange transporter 5 isoform X1 [K05012]
TLR7 (133242004): toll-like receptor 7 [K05404]
ACTG1 (133232765): actin beta/gamma 1 [K05692]
ACTB (133238783): actin beta/gamma 1 [K05692]
ITGAL (133238491): integrin alpha L [K05718]
SYK (133253070): spleen tyrosine kinase [K05855; EC 2.7.10.2]
PLCB3 (133241372): phosphatidylinositol phospholipase C, beta [K05858; EC 3.1.4.11]
PLCB2 (133256051): phosphatidylinositol phospholipase C, beta [K05858; EC 3.1.4.11]
PLCB1 (133258896): phosphatidylinositol phospholipase C, beta [K05858; EC 3.1.4.11]
PLCB4 (133258898): phosphatidylinositol phospholipase C, beta [K05858; EC 3.1.4.11]
PLCG2 (133229919): phosphatidylinositol phospholipase C, gamma-2 [K05859; EC 3.1.4.11]
VDAC1 (133251267): voltage-dependent anion channel protein 1 [K05862]
SLC25A31 (133228630): solute carrier family 25 (mitochondrial adenine nucleotide translocator), member 4/5/6/31 [K05863]
SLC25A4 (133239883): solute carrier family 25 (mitochondrial adenine nucleotide translocator), member 4/5/6/31 [K05863]
SLC25A6 (133242189): solute carrier family 25 (mitochondrial adenine nucleotide translocator), member 4/5/6/31 [K05863]
SLC25A5 (133242390): solute carrier family 25 (mitochondrial adenine nucleotide translocator), member 4/5/6/31 [K05863]
HDAC1 (133231116): histone deacetylase 1/2 [K06067; EC 3.5.1.98]
HDAC2 (133253821): histone deacetylase 1/2 [K06067; EC 3.5.1.98]
GP1BA (133231995): platelet glycoprotein Ib alpha chain [K06261]
ITGAM (133238534): integrin alpha M [K06461]
133237855: low affinity immunoglobulin gamma Fc receptor III [K06463]
ITGB2 (133251210): integrin beta 2 [K06464]
ITGA2B (133232547): integrin alpha 2B [K06476]
ITGB3 (133232606): integrin beta 3 [K06493]
FCGR1A (133242139): high affinity immunoglobulin gamma Fc receptor I [K06498]
SELPLG (133228990): selectin P ligand [K06544]
MTOR (133227796): serine/threonine-protein kinase mTOR [K07203; EC 2.7.11.1]
RAC2 (133247934): Ras-related C3 botulinum toxin substrate 2 [K07860]
133230095: cytochrome b-245, alpha polypeptide [K08009]
NCF2 (133228082): neutrophil cytosolic factor 2 [K08010]
ATG7 (133235518): ubiquitin-like modifier-activating enzyme ATG7 [K08337]
CLEC7A (133248137): C-type lectin domain family 7 member A [K10074]
TLR2 (133228496): toll-like receptor 2 [K10159]
TLR8 (133242001): toll-like receptor 8 [K10170]
HMGB1 (133258356): high mobility group protein B1 [K10802]
133236999: histone H2A type 1-B [K11251]
133237012: histone H2B type 1-C/E/F/G/I [K11252]
133237016: histone H2B type 1-C/E/F/G/I [K11252]
133237021: histone H2B type 1-C/E/F/G/I [K11252]
133242586: late histone H2B.L4-like [K11252]
133255236: histone H2B type 2-E-like [K11252]
133229787: histone H3.3C-like [K11253]
HDAC3 (133251392): histone deacetylase 3 [K11404; EC 3.5.1.98]
HDAC8 (133243166): histone deacetylase 8 [K11405; EC 3.5.1.98]
HDAC5 (133232528): histone deacetylase 4/5 [K11406; EC 3.5.1.98]
HDAC4 (133244960): histone deacetylase 4/5 [K11406; EC 3.5.1.98]
HDAC6 (133243291): histone deacetylase 6 [K11407; EC 3.5.1.98]
HDAC7 (133247473): histone deacetylase 7 [K11408; EC 3.5.1.98]
HDAC9 (133245915): histone deacetylase 9 [K11409; EC 3.5.1.98]
HDAC11 (133235576): histone deacetylase 11 [K11418; EC 3.5.1.98]
VDAC2 (133240651): voltage-dependent anion channel protein 2 [K15040]
133247860: voltage-dependent anion channel protein 2 [K15040]
VDAC3 (133240053): voltage-dependent anion channel protein 3 [K15041]
HDAC10 (133248572): histone deacetylase 10 [K18671; EC 3.5.1.98]
PRKCB (133238399): classical protein kinase C beta type [K19662; EC 2.7.11.13]
PRKCG (133231035): classical protein kinase C gamma type [K19663; EC 2.7.11.13]
AGER (133236466): receptor for advanced glycosylation end products [K19722]
GSDMD (133260112): gasdermin-D [K20917]
CYBB (133243489): NADPH oxidase 2 [K21421; EC 1.-.-.-]
